Organism: Carpinus fangiana
Source: MapMan bin assignment (PLAZA 5.0)

Genes assigned to this bin (2):
- Cfa022867
- Cfa002332

MapMan bin: Protein homeostasis > ubiquitin-proteasome system > ubiquitin-fold protein deconjugation > RUB deconjugation > deneddylase activities > hydrolase (UCH1/2)
Identifier: 19.2.3.3.2.1
Parent bin: Protein homeostasis > ubiquitin-proteasome system > ubiquitin-fold protein deconjugation > RUB deconjugation > deneddylase activities
